Tricarboxylic acid cycle in Methylocella tundrae

Class: Carbohydrate metabolism. Proteins placed by automatic annotation (unreviewed entries).

Sub-pathway: isocitrate from oxaloacetate
Step 1 of 2: citrate synthase (unknown stereospecificity) (EC 2.3.3.16); citrate (Si)-synthase (EC 2.3.3.1). Genes: gltA (MPC4_210035, A0A8B6M5X1)
  oxaloacetate + acetyl-CoA + H2O = citrate + CoA + H(+) [RHEA:16845]
Step 2 of 2: aconitate hydratase (EC 4.2.1.3); 2-methylisocitrate dehydratase (EC 4.2.1.99). Genes: acnA (MPC4_100045, A0A8B6M398)
  citrate = D-threo-isocitrate [RHEA:10336]
  (2S,3R)-3-hydroxybutane-1,2,3-tricarboxylate = 2-methyl-cis-aconitate + H2O [RHEA:17941]

Sub-pathway: succinate from succinyl-CoA (ligase route)
Step 1 of 1: succinate--CoA ligase (ADP-forming) (EC 6.2.1.5); succinate--CoA ligase (GDP-forming) (EC 6.2.1.4). Genes: mtkB (MPC4_150008, A0A8B6M2I9), sucD (MPC4_90129, A0A8B6MCI5)
  succinate + ATP + CoA = succinyl-CoA + ADP + phosphate [RHEA:17661]
  GTP + succinate + CoA = succinyl-CoA + GDP + phosphate [RHEA:22120]
Step 1 of 1: succinate--CoA ligase (ADP-forming) (EC 6.2.1.5); succinate--CoA ligase (GDP-forming) (EC 6.2.1.4); malate--CoA ligase (EC 6.2.1.9). Genes: mtkA (MPC4_150007, A0A4U8Z4V9), sucC (MPC4_90130, A0A8B6MCZ8)
  succinate + ATP + CoA = succinyl-CoA + ADP + phosphate [RHEA:17661]
  GTP + succinate + CoA = succinyl-CoA + GDP + phosphate [RHEA:22120]
  (S)-malate + ATP + CoA = (S)-malyl-CoA + ADP + phosphate [RHEA:26193]

Sub-pathway: fumarate from succinate (eukaryal route)
Step 1 of 1: succinate dehydrogenase (EC 1.3.5.1). Genes: sdhA (MPC4_200061, A0A8B6M5A2), sdhB (MPC4_200063, A0A8B6M6Z1)
  a quinone + succinate = fumarate + a quinol [RHEA:40523]

Sub-pathway: (S)-malate from fumarate
Step 1 of 1: fumarate hydratase (EC 4.2.1.2). Genes: fumC (MPC4_60139, A0A8B6MAP6)
  (S)-malate = fumarate + H2O [RHEA:12460]

Not placed at a step:
Other members. Genes: sdhD (MPC4_200060, A0A8B6M5X7)
